Organism: Bergeyella cardium HPQL, genome GCF_009914665.1 (Bacteroidota); 3 of 7 orthologous groups of one pathway present.

- PncA, Ureidoacrylate amidohydrolase (COG1335; EC 3.5.1.110): DBX24_RS06705 (WP_120489394.1, 207 aa)
- RidA, Enamine deaminase RidA (COG0251; EC 3.5.99.10): DBX24_RS04155 (WP_120488241.1, 125 aa)
- NfnB, Malonic semialdehyde reductase (COG0778; EC 1.1.1.298): DBX24_RS06075 (WP_160224298.1, 241 aa), DBX24_RS06255 (WP_120489737.1, 198 aa), DBX24_RS06435 (WP_309568986.1, 172 aa)
Not found in this genome: SsuD (COG2141), YdfG (COG4221), RutF (COG1853), UraA (COG2233)

Pathway or system: Pyrimidine degradation.
